Pathway: Bacterial chemotaxis - Geovibrio thiophilus
KEGG pathway gtl02030
Organism: Geovibrio thiophilus (Prokaryotes > Bacteria > Deferribacterota > Geovibrio)
Genes are placed on KEGG's reference pathway by orthology. The organism may not use every step.
Class: Cellular Processes > Cell motility

## Interactions and regulation (reference wiring, genes placed by orthology)
- Key: -> activation, -| inhibition, => induced expression, =| repressed expression, --- binding, -+- dissociation, ..> indirect effect, -/- lost interaction, ... state change.
- EP073_10180 [cheA]/EP073_13295 [cheA]/EP073_03300 [cheA] -> EP073_10185 [cheY] group (EP073_10185 [cheY], EP073_10200 [cheY], EP073_13305 [cheY], EP073_03295 [cheY], EP073_09605 [cheY]); EP073_10210 [cheB] group (EP073_10210 [cheB], EP073_13320 [cheB], EP073_03330 [cheB], EP073_10535 [cheBR]); EP073_11830 [cheV] (phosphorylation)
- EP073_10210 [cheB] group -> EP073_05970 [mcp] group (EP073_05970 [mcp], EP073_06050 [mcp], EP073_10220 [mcp], EP073_02030 [mcp], EP073_02035 [mcp], EP073_02760 [mcp], EP073_07290 [mcp], EP073_03285 [mcp], EP073_03305 [mcp], EP073_03315 [mcp], EP073_07945 [mcp], EP073_03710 [mcp], EP073_03730 [mcp], EP073_03810 [mcp], EP073_12270 [mcp], EP073_12575 [mcp], EP073_13050 [mcp], EP073_04690 [mcp], EP073_13605 [mcp], EP073_13775 [mcp], EP073_05255 [mcp], EP073_05305 [mcp], EP073_05430 [mcp], EP073_09810 [mcp], EP073_09875 [mcp], EP073_09950 [mcp]) (demethylation, inhibition)
- EP073_05970 [mcp] group -> the complex of EP073_03310 [cheW]/EP073_10215 [cheW]/EP073_07630 [cheW] + EP073_10180 [cheA]/EP073_13295 [cheA]/EP073_03300 [cheA]
- EP073_10185 [cheY] group ..> the complex of fliN/EP073_02925 [fliN] + fliM + fliG
- EP073_10185 [cheY] group -+- EP073_09610 [cheC]
- EP073_09610 [cheC] --- EP073_03325 [cheD]
- EP073_03325 [cheD] -> EP073_05970 [mcp] group
- the complex of fliN/EP073_02925 [fliN] + fliM + fliG ..> the complex of EP073_02910 [motA] + EP073_02915 [motB]
- EP073_10190 [cheR] group (EP073_10190 [cheR], EP073_13265 [cheR], EP073_03320 [cheR], EP073_10535 [cheBR]) -> EP073_05970 [mcp] group (methylation, inhibition)
- EP073_10125 [cheX]/EP073_11630 [cheX] -| EP073_10185 [cheY] group (dephosphorylation)
- fliN/EP073_02925 [fliN] -| EP073_10185 [cheY] group (dephosphorylation)
- D-Ribose -> rbsB

## Genes
- EP073_05970: methyl-accepting chemotaxis protein [K03406]
- EP073_06050: methyl-accepting chemotaxis protein [K03406]
- EP073_10220: hypothetical protein [K03406]
- EP073_02030: methyl-accepting chemotaxis protein [K03406]
- EP073_02035: methyl-accepting chemotaxis protein [K03406]
- EP073_02760: methyl-accepting chemotaxis protein [K03406]
- EP073_07290: hypothetical protein [K03406]
- EP073_03285: hypothetical protein [K03406]
- EP073_03305: HAMP domain-containing protein [K03406]
- EP073_03315: HAMP domain-containing protein [K03406]
- EP073_07945: methyl-accepting chemotaxis protein [K03406]
- EP073_03710: methyl-accepting chemotaxis protein [K03406]
- EP073_03730: methyl-accepting chemotaxis protein [K03406]
- EP073_03810: methyl-accepting chemotaxis protein [K03406]
- EP073_12270: methyl-accepting chemotaxis protein [K03406]
- EP073_12575: methyl-accepting chemotaxis protein [K03406]
- EP073_13050: methyl-accepting chemotaxis protein [K03406]
- EP073_04690: methyl-accepting chemotaxis protein [K03406]
- EP073_13605: methyl-accepting chemotaxis protein [K03406]
- EP073_13775: methyl-accepting chemotaxis protein [K03406]
- EP073_05255: methyl-accepting chemotaxis protein [K03406]
- EP073_05305: hypothetical protein [K03406]
- EP073_05430: methyl-accepting chemotaxis protein [K03406]
- EP073_09810: methyl-accepting chemotaxis protein [K03406]
- EP073_09875: methyl-accepting chemotaxis protein [K03406]
- EP073_09950: methyl-accepting chemotaxis protein [K03406]
- rbsB (EP073_08770): ribose ABC transporter substrate-binding protein RbsB [K10439]
- EP073_10180: chemotaxis protein CheA [K03407; EC 2.7.13.3]
- EP073_13295: hybrid sensor histidine kinase/response regulator [K03407; EC 2.7.13.3]
- EP073_03300: chemotaxis protein CheA [K03407; EC 2.7.13.3]
- EP073_03310: chemotaxis protein CheW [K03408]
- EP073_10215: hypothetical protein [K03408]
- EP073_07630: chemotaxis protein CheW [K03408]
- EP073_10185: response regulator [K03413]
- EP073_10200: response regulator [K03413]
- EP073_13305: response regulator [K03413]
- EP073_03295: response regulator [K03413]
- EP073_09605: response regulator [K03413]
- EP073_09610: hypothetical protein [K03410]
- EP073_10125: chemotaxis protein CheX [K03409]
- EP073_11630: chemotaxis protein CheX [K03409]
- EP073_10210: chemotaxis response regulator protein-glutamate methylesterase [K03412; EC 3.1.1.61, 3.5.1.44]
- EP073_13320: chemotaxis response regulator protein-glutamate methylesterase [K03412; EC 3.1.1.61, 3.5.1.44]
- EP073_03330: chemotaxis response regulator protein-glutamate methylesterase [K03412; EC 3.1.1.61, 3.5.1.44]
- EP073_10535: PAS domain S-box protein [K13924; EC 2.1.1.80, 3.1.1.61]
- EP073_11830: chemotaxis protein CheV [K03415]
- EP073_03325: chemotaxis protein CheD [K03411; EC 3.5.1.44]
- EP073_10190: protein-glutamate O-methyltransferase CheR [K00575; EC 2.1.1.80]
- EP073_13265: protein-glutamate O-methyltransferase CheR [K00575; EC 2.1.1.80]
- EP073_03320: chemotaxis protein CheR [K00575; EC 2.1.1.80]
- fliG (EP073_11765): flagellar motor switch protein FliG [K02410]
- fliM (EP073_13315): flagellar motor switch protein FliM [K02416]
- fliN (EP073_13310): flagellar motor switch protein FliN [K02417]
- EP073_02925: FliM/FliN family flagellar motor switch protein [K02417]
- EP073_02910: motility protein A [K02556]
- EP073_02915: flagellar motor protein MotB [K02557]
